Carbon fixation in photosynthetic organisms - Pantoea eucrina
KEGG pathway per00710
Organism: Pantoea eucrina (Prokaryotes > Bacteria > Enterobacteria > Pantoea)
Derived from the reference map by orthology, which does not show that the pathway is active here.
Class: Metabolism > Energy metabolism

CAM (Crassulacean acid metabolism), dark (module M00168, complete in this genome):
(1) Phosphoenolpyruvate + CO2 => Oxaloacetate. Orthophosphate + Oxaloacetate <=> H2O + Phosphoenolpyruvate + CO2 (R00345, EC 4.1.1.31). Catalysed by phosphoenolpyruvate carboxylase: ppc (LAC65_15395).
(2) Oxaloacetate => (S)-Malate. (S)-Malate + NAD+ <=> Oxaloacetate + NADH + H+ (R00342, EC 1.1.1.37). Catalysed by malate dehydrogenase: mdh (LAC65_14215).

Reductive pentose phosphate cycle (Calvin cycle) (module M00165, partly present):
(1) CO2 + D-Ribulose 1,5-bisphosphate => 3-Phospho-D-glycerate. Reaction R00024. No gene is listed for this step.
(2) 3-Phospho-D-glycerate => 3-Phospho-D-glyceroyl phosphate. ATP + 3-Phospho-D-glycerate <=> ADP + 3-Phospho-D-glyceroyl phosphate (R01512, EC 2.7.2.3). Catalysed by phosphoglycerate kinase: pgk (LAC65_13055).
(3) 3-Phospho-D-glyceroyl phosphate => D-Glyceraldehyde 3-phosphate. D-Glyceraldehyde 3-phosphate + Orthophosphate + NAD+ <=> 3-Phospho-D-glyceroyl phosphate + NADH + H+ (R01061, EC 1.2.1.12). Catalysed by glyceraldehyde 3-phosphate dehydrogenase (phosphorylating): gapA (LAC65_08355).
(4) D-Glyceraldehyde 3-phosphate <=> Glycerone phosphate (R01015, EC 5.3.1.1). Catalysed by triosephosphate isomerase (TIM): LAC65_07340, tpiA (LAC65_15485).
(5) D-Glyceraldehyde 3-phosphate + Glycerone phosphate => D-Fructose 1,6-bisphosphate. D-Fructose 1,6-bisphosphate <=> Glycerone phosphate + D-Glyceraldehyde 3-phosphate (R01068, EC 4.1.2.13). Catalysed by fructose-bisphosphate aldolase, class II: LAC65_09635, fbaA (LAC65_13050).
(6) D-Fructose 1,6-bisphosphate => D-Fructose 6-phosphate. D-Fructose 1,6-bisphosphate + H2O <=> D-Fructose 6-phosphate + Orthophosphate (R00762, EC 3.1.3.11). Catalysed by fructose-1,6-bisphosphatase II: glpX (LAC65_15465); fructose-1,6-bisphosphatase I: fbp (LAC65_13990).
(7) D-Fructose 6-phosphate + D-Glyceraldehyde 3-phosphate <=> D-Erythrose 4-phosphate + D-Xylulose 5-phosphate (R01067, EC 2.2.1.1). Catalysed by transketolase: tkt (LAC65_11580), tkt (LAC65_13065).
(8) D-Erythrose 4-phosphate + Glycerone phosphate => Sedoheptulose 1,7-bisphosphate. Sedoheptulose 1,7-bisphosphate <=> Glycerone phosphate + D-Erythrose 4-phosphate (R01829, EC 4.1.2.13). Catalysed by fructose-bisphosphate aldolase, class II: LAC65_09635, fbaA.
(9) From the product of step 7: D-Erythrose 4-phosphate + D-Fructose 6-phosphate => Sedoheptulose 7-phosphate + D-Glyceraldehyde 3-phosphate. Sedoheptulose 7-phosphate + D-Glyceraldehyde 3-phosphate <=> D-Erythrose 4-phosphate + D-Fructose 6-phosphate (R08575, EC 2.2.1.2). Catalysed by transaldolase: tal (LAC65_02330), tal (LAC65_11575).
(10) From the product of step 8: Sedoheptulose 1,7-bisphosphate => Sedoheptulose 7-phosphate. Reaction R01845. No gene is listed for this step.
(11) Sedoheptulose 7-phosphate + D-Glyceraldehyde 3-phosphate <=> D-Ribose 5-phosphate + D-Xylulose 5-phosphate (R01641, EC 2.2.1.1). Catalysed by transketolase: tkt.
(12) D-Ribose 5-phosphate <=> D-Ribulose 5-phosphate (R01056, EC 5.3.1.6). Catalysed by ribose 5-phosphate isomerase A: rpiA (LAC65_13015); ribose 5-phosphate isomerase B: LAC65_07335.
(13) From the product of step 11: D-Xylulose 5-phosphate => D-Ribulose 5-phosphate. D-Ribulose 5-phosphate <=> D-Xylulose 5-phosphate (R01529, EC 5.1.3.1). Catalysed by ribulose-phosphate 3-epimerase: rpe (LAC65_14800).
(14) D-Ribulose 5-phosphate => D-Ribulose 1,5-bisphosphate. ATP + D-Ribulose 5-phosphate <=> ADP + D-Ribulose 1,5-bisphosphate (R01523, EC 2.7.1.19). Catalysed by phosphoribulokinase: LAC65_14740.

Further reactions:
* Oxaloacetate => Phosphoenolpyruvate. ATP + Oxaloacetate <=> ADP + Phosphoenolpyruvate + CO2 (R00341, EC 4.1.1.49). Catalysed by phosphoenolpyruvate carboxykinase (ATP): pckA (LAC65_14875).

Modules complete in this genome:
* CAM (Crassulacean acid metabolism), dark (M00168)
